Complex: Predicted complex CTF1-LIFR
Organism: Homo sapiens
Complex Portal accession: CPX-22380

Components:
- LIFR (Leukemia inhibitory factor receptor, UniProt P42702)
- CTF1 (Cardiotrophin-1, UniProt Q16619)

hu.MAP: huMAP3_15148.1
Evidence: machine learning method evidence used in automatic assertion (ECO:0008004)